Aromatic Compounds Degradation, B Ketoadipate pathway in Listeria booriae FSL A5 0281
Subsystem of EMBL GEMs Listeria booriae FSL A5 0281, a genome-scale metabolic model of Listeria booriae FSL A5 0281. It holds 5 reactions and 2 genes.
The model file names no subsystems; reactions are grouped by the subsystem or pathway that their identifiers have in BiGG, VMH, KEGG or MetaCyc, so a group may be only a fragment of its pathway.

- 3-Dehydroshikimate -> H2O + 3,4-Dihydroxybenzoate in the cytosol. Dehydroshikimate dehydratase (EC 4.2.1.118), no gene assigned.
- O2 + 3,4-Dihydroxybenzoate -> 2 H+ + Cis,cis-Butadiene-1,2,4-tricarboxylate in the cytosol. Protocatechuate 3 4 dioxygenase (EC 1.13.11.3), no gene assigned.
- H+ + Cis,cis-Butadiene-1,2,4-tricarboxylate -> 4-Carboxymuconolactone in the cytosol. MUCCY kt (EC 5.5.1.2), no gene assigned.
- H+ + 4-Carboxymuconolactone -> CO2 + 5-Oxo-4,5-dihydrofuran-2-acetate in the cytosol. 4CMLCL kt (EC 4.1.1.44), encoded by EP57_RS15470.
- H2O + 5-Oxo-4,5-dihydrofuran-2-acetate -> H+ + 3-Oxoadipate in the cytosol. 3-oxoadipate enol-lactone hydrolase (EC 3.1.1.24), encoded by EP57_RS13465.

Genes: EP57_RS15470, EP57_RS13465